One subsystem of KBase model GCF_000195915.1, a genome-scale metabolic model of Thermoplasma acidophilum DSM 1728: 3 reactions and 3 genes.
The model file names no subsystems; reactions are grouped by the subsystem or pathway that their identifiers have in BiGG, VMH, KEGG or MetaCyc, so a group may be only a fragment of its pathway.

reaction | equation | compartment | EC | gene rule | PMID
3-Hydroxypropionyl-CoA hydro-lyase | 3-Hydroxypropanoyl-CoA ⇌ H2O + Acrylyl-CoA | cytosol | 4.2.1.116, 4.2.1.17 | TA_RS00605 and TA_RS00315 and TA_RS02295 | -
L-aspartate 1-carboxy-lyase (beta-alanine-forming) | L-Aspartate + H+ → CO2 + beta-Alanine | cytosol | 4.1.1.11, 4.1.1.15 | - | -
(R)-Pantoate:beta-alanine ligase (AMP-forming) | ATP + beta-Alanine + Pantoate → PPi + AMP + 2 H+ + PAN | cytosol | 6.3.2.1 | - | -

Genes: TA_RS00605, TA_RS00315, TA_RS02295

Subsystem: beta-Alanine metabolism